RNA polymerase - Halarcobacter ebronensis
KEGG pathway hebr03020
Organism: Halarcobacter ebronensis (Prokaryotes > Bacteria > Campylobacterota > Halarcobacter)
The steps and any description are KEGG's general ones. This genome's genes are matched to them by orthology.
Class: Genetic Information Processing > Transcription

## Genes
* rpoB (AEBR_2519): DNA-directed RNA polymerase, beta subunit [K03043; EC 2.7.7.6]
* rpoC (AEBR_2518): DNA-directed RNA polymerase, beta' subunit [K03046; EC 2.7.7.6]
* rpoA (AEBR_1209): DNA-directed RNA polymerase, alpha subunit [K03040; EC 2.7.7.6]
* rpoZ (AEBR_0885): DNA-directed RNA polymerase, omega subunit [K03060; EC 2.7.7.6]
